Sulfur metabolism in unclassified Oscillospiraceae (metagenomic species pangenome msp_1016)
Subsystem of Gut microbiome atlas model msp_1016, a genome-scale metabolic model of unclassified Oscillospiraceae (metagenomic species pangenome msp_1016). It holds 3 reactions.
The model file names no subsystems; reactions are grouped by the subsystem or pathway that their identifiers have in BiGG, VMH, KEGG or MetaCyc, so a group may be only a fragment of its pathway.

reaction | equation | compartment | EC | gene rule | PMID
3'-Phospho-5'-adenylyl sulfate 3'(2')-phosphohydrolase | H2O + 3-phosphoadenylylsulfate => Phosphate + H+ + APS | cytosol | 3.1.3.7 | - | -
Sulfur:oxygen oxidoreductase | H2O + O2 + S => H+ + Sulfite | cytosol | 1.13.11.18 | - | -
Sulfite:oxygen oxidoreductase | H2O + O2 + Sulfite => H2O2 + Sulfate + H+ | cytosol | 1.8.3.1 | - | -